MapMan bin: Protein homeostasis > ubiquitin-proteasome system > 26S proteasome > 19S regulatory particle > ATPase components
Species: Oryza sativa Kitaake
Database: MapMan bin assignment (PLAZA 5.0)
Identifier: 19.2.5.2.1
Parent bin: Protein homeostasis > ubiquitin-proteasome system > 26S proteasome > 19S regulatory particle
Child terms with annotated genes: Protein homeostasis > ubiquitin-proteasome system > 26S proteasome > 19S regulatory particle > ATPase components > regulatory component RPT1 (2); Protein homeostasis > ubiquitin-proteasome system > 26S proteasome > 19S regulatory particle > ATPase components > regulatory component RPT2 (2); Protein homeostasis > ubiquitin-proteasome system > 26S proteasome > 19S regulatory particle > ATPase components > regulatory component RPT3 (1); Protein homeostasis > ubiquitin-proteasome system > 26S proteasome > 19S regulatory particle > ATPase components > regulatory component RPT4 (2); Protein homeostasis > ubiquitin-proteasome system > 26S proteasome > 19S regulatory particle > ATPase components > regulatory component RPT5 (2); Protein homeostasis > ubiquitin-proteasome system > 26S proteasome > 19S regulatory particle > ATPase components > regulatory component RPT6 (2)

Protein homeostasis > ubiquitin-proteasome system > 26S proteasome > 19S regulatory particle > ATPase components > regulatory component RPT1 (2):
- OsKitaake02g359300
- OsKitaake06g065000

Protein homeostasis > ubiquitin-proteasome system > 26S proteasome > 19S regulatory particle > ATPase components > regulatory component RPT2 (2):
- OsKitaake03g145500
- OsKitaake07g283000

Protein homeostasis > ubiquitin-proteasome system > 26S proteasome > 19S regulatory particle > ATPase components > regulatory component RPT3 (1):
- OsKitaake02g146900

Protein homeostasis > ubiquitin-proteasome system > 26S proteasome > 19S regulatory particle > ATPase components > regulatory component RPT4 (2):
OsKitaake02g078700, OsKitaake06g209100

Protein homeostasis > ubiquitin-proteasome system > 26S proteasome > 19S regulatory particle > ATPase components > regulatory component RPT5 (2):
OsKitaake02g372700, OsKitaake06g052000

Protein homeostasis > ubiquitin-proteasome system > 26S proteasome > 19S regulatory particle > ATPase components > regulatory component RPT6 (2):
- OsKitaake06g204900
- OsKitaake02g082200
